FMN biosynthesis in Neodrepanis coruscans

Class: Cofactor biosynthesis. Proteins placed by automatic annotation (unreviewed entries).

Sub-pathway: FMN from riboflavin (ATP route)
Step 1 of 1: riboflavin kinase (EC 2.7.1.26). Genes: Rfk (NEOCOR_R01058, A0A7L2RSY2)
  riboflavin + ATP = FMN + ADP + H(+) [RHEA:14357]
